Cell wall organisation > cellulose > cellulose modification > class-B endo-1,4-beta-glucanase
Triticum turgidum, MapMan bin assignment (PLAZA 5.0)

Identifier: 21.1.3.1
Parent bin: Cell wall organisation > cellulose > cellulose modification

Genes assigned to this bin (5):
TRITD6Bv1G038630, TRITD6Av1G025160, TRITD6Bv1G173590, TRITD2Bv1G155460, TRITD1Av1G204600
